Acetyl-CoA biosynthesis in Veillonella montpellierensis DNF00314

Class: Metabolic intermediate biosynthesis. Proteins placed by automatic annotation (unreviewed entries).

Sub-pathway: acetyl-CoA from acetate
Step 1 of 2: acetate kinase (EC 2.7.2.1). Genes: ackA (HMPREF0872_03300, A0A096ALU7)
  acetate + ATP = acetyl phosphate + ADP [RHEA:11352]
